L-homocysteine biosynthesis in Parapedobacter indicus

Class: Amino-acid biosynthesis. Proteins placed by automatic annotation (unreviewed entries).

Sub-pathway: L-homocysteine from S-adenosyl-L-homocysteine
Step 1 of 1: adenosylhomocysteinase (EC 3.13.2.1). Genes: ahcY (SAMN05444682_10785, A0A1I3N2V1)
  S-adenosyl-L-homocysteine + H2O = L-homocysteine + adenosine [RHEA:21708]
